Organism: Homo sapiens

Predicted complexes listed under this subunit:
1. RSPH9, [this subunit] [hu.MAP]

Subunit: ZC3H4